AGORA2 Corynebacterium ihumii GD7: Methionine and cysteine metabolism
Organism: Corynebacterium ihumii GD7
14 reactions and 11 genes.

1. Methyltransferase, EC 2.1.1.-
   5 Methyltetrahydropteroyltri L glutamate + S-Adenosyl-L-homocysteine + H+ ⇌ S-Adenosyl-L-methionine + Tetrahydropteroyltri L glutamate  (cytosol)
   Genes: RJ99_RS00705

2. S-adenosylhomocysteine nucleosidase reversible, EC 3.2.2.9
   S-Adenosyl-L-homocysteine + H2O ⇌ Adenine + S-Ribosyl-L-homocysteine  (cytosol)
   Genes: RJ99_RS10195 and RJ99_RS10195

3. S-ribosylhomocysteine cleavage enzyme, EC 4.4.1.21
   S-Ribosyl-L-homocysteine → 4,5-dihydroxy-2,3-pentanedione + L-homocysteine  (cytosol)
   Genes: RJ99_RS08030

4. 5 methyltetrahydropteroyltriglutamate homocysteine S methyltransferase, EC 2.1.1.14
   5 Methyltetrahydropteroyltri L glutamate + L-homocysteine → L-methionine + Tetrahydropteroyltri L glutamate  (cytosol)
   Genes: RJ99_RS00705

5. Methionine Adenosyltransferase, EC 2.5.1.6
   ATP + H2O + L-methionine → S-Adenosyl-L-methionine + phosphate + Diphosphate  (cytosol)
   Genes: RJ99_RS06540

6. L-methionine-S-oxide reductase, reversible, EC 1.8.4.13, 1.8.4.14
   L-Methionine Sulfoxide + Reduced thioredoxin ⇌ H2O + L-methionine + Oxidized thioredoxin  (cytosol)
   Genes: RJ99_RS10630

7. cysteine synthase (Thiosulfate), EC 2.5.1.47
   O-Acetyl-L-serine + Reduced thioredoxin + thiosulfate(2-) ⇌ Acetate + L-cysteine + H+ + Sulfite + Oxidized thioredoxin  (cytosol)
   Genes: RJ99_RS09405

8. Cysteine Desulfhydrase, EC 4.4.1.1
   L-cysteine + H2O → Hydrogen sulfide + Ammonium + Pyruvate  (cytosol)
   Genes: RJ99_RS03985

9. cysteine synthase, EC 2.5.1.47
   O-Acetyl-L-serine + Hydrogen sulfide → Acetate + L-cysteine + H+  (cytosol)
   Genes: RJ99_RS09405

10. Cystathionine G-Lyase, EC 4.4.1.1
   L-cystathionine + H2O → 2-Oxobutanoate + L-cysteine + Ammonium  (cytosol)
   Genes: RJ99_RS03985

11. cystathionine b-lyase, EC 4.4.1.8
   L-cystathionine + H2O → L-homocysteine + Ammonium + Pyruvate  (cytosol)
   Genes: RJ99_RS04400

12. RE3009C
   Phosphoadenosine phosphosulfate + Reduced thioredoxin → 2 H+ + adenosine 3,5-bismonophosphate(4-) + Sulfite + Oxidized thioredoxin  (cytosol)
   Genes: RJ99_RS10220 and RJ99_RS10220

13. Serine acetyltransferase (EC 2.3.1.30)
   Acetyl-CoA + L-serine → O-Acetyl-L-serine + CoA  (cytosol)
   Genes: RJ99_RS09410

14. L-Serine Ammonia-Lyase Ec:4.3.1.17
   L-serine → Ammonium + Pyruvate  (cytosol)
   Genes: RJ99_RS06380 and RJ99_RS06380